Organism: Homo sapiens

Predicted complexes listed under this subunit:
1. [this subunit], COL20A1 [hu.MAP3]
2. CPLX3, [this subunit], COL20A1 [hu.MAP3]
3. [this subunit], NUDT16L1 [hu.MAP2, hu.MAP3]

Subunit: NUDT16